Organism: Heyndrickxia shackletonii. Proteins placed by automatic annotation (unreviewed entries).

Sub-pathway: (4-hydroxyphenyl)pyruvate from prephenate (NAD(+) route)
Step 1 of 1: prephenate dehydrogenase (EC 1.3.1.12). Genes: AN964_09485 (A0A0Q3TIE1)
  prephenate + NAD(+) = 3-(4-hydroxyphenyl)pyruvate + CO2 + NADH [RHEA:13869]

Pathway: L-tyrosine biosynthesis (amino-acid biosynthesis) in Heyndrickxia shackletonii.
